A KEGG organism pathway
Organism: Kryptolebias marmoratus (mangrove rivulus) (Eukaryotes > Animals > Fishes > other Teleostei)
Genes are placed on KEGG's reference pathway by orthology. The organism may not use every step.

[Reactions]
  Riboflavin => FMN. ATP + Riboflavin <=> ADP + FMN (R00549, EC 2.7.1.26). Catalysed by riboflavin kinase: rfk (108234460).
  FMN => FAD. ATP + FMN <=> Diphosphate + FAD (R00161, EC 2.7.7.2). Catalysed by FAD synthetase: flad1 (108241023).
  FMN => Riboflavin. FMN + H2O <=> Riboflavin + Orthophosphate (R00548, EC 3.1.3.2). Catalysed by tartrate-resistant acid phosphatase type 5: acp5a (108236303); low molecular weight phosphotyrosine protein phosphatase: acp1 (108240059); lysosomal acid phosphatase: acp2 (108248492).
  Riboflavin => Reduced riboflavin. Reduced riboflavin + NADP+ <=> Riboflavin + NADPH + H+ (R05707, EC 1.5.1.30). Catalysed by biliverdin reductase / flavin reductase: blvrb (108247879).
  FAD => FMN. FAD + H2O <=> AMP + FMN (R00160, EC 3.6.1.9). Catalysed by ectonucleotide pyrophosphatase/phosphodiesterase family member 1/3: enpp1 (108233522), 108246374.
  FAD => FADH2. FAD + NADPH + H+ <=> FADH2 + NADP+ (R09520, EC 1.5.1.30). Catalysed by biliverdin reductase / flavin reductase: blvrb.

Name of this pathway: Riboflavin metabolism - Kryptolebias marmoratus (mangrove rivulus)
KEGG pathway kmr00740
Class: Metabolism > Metabolism of cofactors and vitamins
